Organism: Chimaeribacter arupi. Proteins placed by automatic annotation (unreviewed entries).

Other members. Genes: lspA (CYR34_03285, A0A2N5ERR2)

Pathway: lipoprotein biosynthesis (signal peptide cleavage) (protein modification) in Chimaeribacter arupi.
